[NiFe] hydrogenase maturation in Streptomyces malaysiense

Class: Protein modification. Proteins placed by automatic annotation (unreviewed entries).

Member. Genes: VT52_009365 (A0A1J4Q6P7)
  C-terminal L-cysteinyl-[HypE protein] + carbamoyl phosphate + ATP + H2O = C-terminal S-carboxamide-L-cysteinyl-[HypE protein] + AMP + phosphate + diphosphate + H(+) [RHEA:55636]
